UMP biosynthesis via salvage pathway in Fusarium albosuccineum

Class: Pyrimidine metabolism. Proteins placed by automatic annotation (unreviewed entries).

Other members. Genes: FALBO_9143 (A0A8H4L9K0)
